Pathway: calcium signaling pathway via the calcium-sensing receptor
Species: Chlorocebus sabaeus
Database: Rat Genome Database Pathway Ontology annotations
Description: Calcium signaling through the calcium-sensing receptor inhibits the secretion of parathyroid hormone in the parathyroid glands and controls calcium absorption and water balance in the kidneys. Calcium is considered the main physiological agonist but other cations and various agonists can activate the receptor. The G protein coupled receptor (GPCR) is believed to engage several types of Galpha proteins and to have many other interacting partners. The pathway leads to activation of MAPK cascades, particularly the one mediated by Erk1/2. Casr signaling is cell specific; many of its molecular details are not fully understood. Many mutations, both inactivating and activating the receptor, have been identified.
Identifier: PW:0001141
Parent terms: is a calcium/calcium-mediated signaling pathway
Evidence codes: ISO sequence orthology

Genes annotated directly (12):
- ARRB1 (arrestin beta 1): ISO PMID:15637145; ISO PMID:22192592
- ARRB2 (arrestin beta 2): ISO PMID:15637145; ISO PMID:22192592
- CASR (calcium sensing receptor): ISO PMID:12239094
- FLNA (filamin A): ISO PMID:12239094
- GRK2 (G protein-coupled receptor kinase 2): ISO PMID:15637145
- GRK3 (G protein-coupled receptor kinase 3): ISO PMID:15637145
- GRK4 (G protein-coupled receptor kinase 4): ISO PMID:15637145
- RGS12 (regulator of G protein signaling 12): ISO PMID:12239094
- RGS2 (regulator of G protein signaling 2): ISO PMID:12239094
- RGS4 (regulator of G protein signaling 4): ISO PMID:12239094
- RGS5 (regulator of G protein signaling 5): ISO PMID:21393447
- RHOA (ras homolog family member A): ISO PMID:12239094
